Organism: Rhinopithecus bieti. Proteins placed by automatic annotation (unreviewed entries).

Member: tRNA 4-demethylwyosine synthase (AdoMet-dependent) (EC 4.1.3.44). Genes: ENSRBIG00000039619.1 (A0A2K6M758)
  N(1)-methylguanosine(37) in tRNA(Phe) + pyruvate + S-adenosyl-L-methionine = 4-demethylwyosine(37) in tRNA(Phe) + 5'-deoxyadenosine + L-methionine + CO2 + H2O [RHEA:36347]
Member: tRNA(Phe) 7-[(3-amino-3-carboxypropyl)-4-demethylwyosine(37)-N(4)]-methyltransferase (EC 2.1.1.282). Genes: ENSRBIG00000040137.1 (A0A2K6MAB6)
  4-demethyl-7-[(3S)-3-amino-3-carboxypropyl]wyosine(37) in tRNA(Phe) + S-adenosyl-L-methionine = 7-[(3S)-3-amino-3-carboxypropyl]wyosine(37) in tRNA(Phe) + S-adenosyl-L-homocysteine + H(+) [RHEA:36635]

Pathway: wybutosine-tRNA(Phe) biosynthesis (trna modification) in Rhinopithecus bieti.
